# 12 > 2 > 4 > 3

Organism: Solanum tuberosum
Source: MapMan bin assignment (Mercator4 v7, UniTato)

Genes assigned to this bin (1):
- Soltu.DM.11G009620

Identifier: 12.2.4.3
Parent bin: Cell division > cell cycle organisation > metaphase to anaphase transition
